AGORA2 Bacteroides rodentium JCM 16496: Pyruvate metabolism
Organism: Bacteroides rodentium JCM 16496
11 reactions and 15 genes.

1. acetate kinase (ACKr), EC 2.7.2.1
   Acetate + ATP <-> Acetyl phosphate + ADP  (cytosol)
   Genes: Bacteroides_rodentium_JCM_16496__.RAST.CDS.1635 or Bacteroides_rodentium_JCM_16496__.RAST.CDS.1634
   MetaNetX MNXR390

2. phosphotransacetylase (PTAr), EC 2.3.1.8
   Acetyl-CoA + phosphate <-> Acetyl phosphate + CoA  (cytosol)
   Genes: Bacteroides_rodentium_JCM_16496__.RAST.CDS.1633
   MetaNetX MNXR4502

3. alcohol dehydrogenase (butanol) (ALCD4), EC 1.1.1.-
   butanol + NAD+ <-> Butanal + H+ + NADH  (cytosol)
   Genes: unknown gene and Bacteroides_rodentium_JCM_16496__.RAST.CDS.4783
   MetaNetX MNXR15352

4. D-Lactate dehydrogenase irreversible (D_LACD), EC 1.1.2.4, 1.1.2.5
   2 Ferricytochrome c + D-lactate -> 2 Ferrocytochrome C + 2 H+ + Pyruvate  (cytosol)
   Genes: Bacteroides_rodentium_JCM_16496__.RAST.CDS.1897
   MetaNetX MNXR68632

5. D-Lactate Dehydrogenase (LDH_D), EC 1.1.1.28
   D-lactate + NAD+ <-> H+ + NADH + Pyruvate  (cytosol)
   Genes: Bacteroides_rodentium_JCM_16496__.RAST.CDS.1897
   Rhea 16372; KEGG R00704; MetaNetX MNXR101037

6. pyruvate formate lyase (PFL), EC 2.3.1.54
   CoA + Pyruvate -> Acetyl-CoA + Formate  (cytosol)
   Genes: Bacteroides_rodentium_JCM_16496__.RAST.CDS.3711 or (Bacteroides_rodentium_JCM_16496__.RAST.CDS.3211 or Bacteroides_rodentium_JCM_16496__.RAST.CDS.3710)
   MetaNetX MNXR4175

7. Pyruvate-flavodoxin oxidoreductase (EC 1.2.7.-) (POR4), EC 1.2.7.1
   Acetyl-CoA + CO2 + Reduced ferredoxin <-> CoA + Oxidized ferredoxin + H+ + Pyruvate  (cytosol)
   Genes: Bacteroides_rodentium_JCM_16496__.RAST.CDS.3830 or Bacteroides_rodentium_JCM_16496__.RAST.CDS.3829 or Bacteroides_rodentium_JCM_16496__.RAST.CDS.3828
   MetaNetX MNXR84837

8. D-lactate dehydrogenase (LDH_D2), EC 1.1.2.4
   D-lactate + Ubiquinone-8 -> Pyruvate + Ubiquinol-8  (cytosol)
   Genes: Bacteroides_rodentium_JCM_16496__.RAST.CDS.1897
   MetaNetX MNXR69308

9. Malic Enzyme (NADP) (ME2), EC 1.1.1.40
   L-malate + NADP+ -> CO2 + NADPH + Pyruvate  (cytosol)
   Genes: Bacteroides_rodentium_JCM_16496__.RAST.CDS.3627
   Rhea 18256; KEGG R00216; MetaNetX MNXR101443

10. Methylglyoxal Synthase (MGSA), EC 4.2.3.3
   Dihydroxyacetone phosphate -> methylglyoxal + phosphate  (cytosol)
   Genes: Bacteroides_rodentium_JCM_16496__.RAST.CDS.4232 or Bacteroides_rodentium_JCM_16496__.RAST.CDS.4233
   Rhea 17940; KEGG R01016; MetaNetX MNXR101551

11. Lactoylglutathione Lyase (LGTHL), EC 4.4.1.5
   Reduced glutathione + methylglyoxal -> (R)-S-lactoylglutathionate(1-)  (cytosol)
   Genes: Bacteroides_rodentium_JCM_16496__.RAST.CDS.1893
   Rhea 19072; KEGG R02530; MetaNetX MNXR100355